Organism: Kingella oralis ATCC 51147
Category: Metabolite Pathway / Metabolic
Propagated by homology from SMP0002054

## Description
Spermidine is formed from decarboxy-SAM and putrescine by catalyzing spermidine synthase (also knowns as polyamine aminopropyltransferase). The source of putrescine is transported from outside of cell by putrescine/spermidine ABC transporter. Decarboxy-SAM comes from S-Adenosylmethionine with catalyzation of adenosylmethionine decarboxylase and cofactors: pyruvic acid and magnesium. The other product of the aminopropyltransferase reaction is S-methyl-5'-thioadenosine (MTA), which can be recycled back to L-methionine in many organisms, but not in E. coli. Inhibition of E. coli adenosylmethionine decarboxylase by spermidine appears to be the most significant regulator of polyamine biosynthesis, probably limiting it when the intracellular spermidine concentration becomes excessive. In E. coli most intracellular spermidine is bound to nucleic acids and phospholipids. (EcoCyc)

## Genes in the diagram
potA, GCWU000324_02658, GCWU000324_02659, GCWU000324_02336, GCWU000324_02844, speE

## Compounds and other labels in the diagram
5'-Methylthioadenosine; Adenosine diphosphate; Adenosine triphosphate; Biotin; Carbon dioxide; Decarboxy-SAM; Hydrogen Ion; Phosphate; Putrescine; S-Adenosylmethionine; Spermidine; Water

Pathway: Spermidine Biosynthesis I (SMP0471446)